A KEGG organism pathway
Organism: Borreliella carolinensis (Prokaryotes > Bacteria > Spirochaetota > Borreliella)
Derived from the reference map by orthology, which does not show that the pathway is active here.

Reactions
* Glycine <=> L-Serine. 5,10-Methylenetetrahydrofolate + Glycine + H2O <=> Tetrahydrofolate + L-Serine (R00945, EC 2.1.2.1). Catalysed by glycine hydroxymethyltransferase: glyA (QIA18_03295).
* 2-Phospho-D-glycerate <=> 3-Phospho-D-glycerate (R01518, EC 5.4.2.11). Catalysed by 2,3-bisphosphoglycerate-dependent phosphoglycerate mutase: gpmA (QIA18_03615).

Name of this pathway: Glycine, serine and threonine metabolism - Borreliella carolinensis
KEGG pathway bcaz00260
Class: Metabolism > Amino acid metabolism

Serine is derived from 3-phospho-D-glycerate, an intermediate of glycolysis, and glycine is derived from serine. Threonine is an essential amino acid, which animals cannot synthesize. In bacteria and plants, threonine is derived from aspartate.
